GRB2-associated-binding protein 2 (Gab2, UniProt Q9EQH1)

Organism: Rattus norvegicus

Function
Adapter protein which acts downstream of several membrane receptors including cytokine, antigen, hormone, cell matrix and growth factor receptors to regulate multiple signaling pathways. Regulates osteoclast differentiation mediating the TNFRSF11A/RANK signaling. In allergic response, it plays a role in mast cells activation and degranulation through PI-3-kinase regulation. Also involved in the regulation of cell proliferation and hematopoiesis (By similarity).

Reactions it takes part in
High affinity immunoglobulin epsilon receptor + Tyrosine-protein kinase SYK => GRB2-associated-binding protein 2 + 1-phosphatidylinositol 4,5-bisphosphate phosphodiesterase gamma-1 + Phosphatidylinositol 3-kinase + Lymphocyte cytosolic protein 2 + Guanine nucleotide exchange factor VAV3 + Linker for activation of T-cells family member 1
Tyrosine-protein kinase Fyn => GRB2-associated-binding protein 2
GRB2-associated-binding protein 2 => Phosphatidylinositol 3-kinase